Reactions with no subsystem in Lactobacillus oligofermentans DSM 15707 LMG 22743
Subsystem of AGORA2 Lactobacillus oligofermentans DSM 15707 LMG 22743, a genome-scale metabolic model of Lactobacillus oligofermentans DSM 15707 LMG 22743, version 2.01. It holds 1 reaction.

- 0.0079397 10-Formyltetrahydrofolate + 0.0079397 2-Demethylmenaquinone 8 + 0.0079397 5-Methyltetrahydrofolate + 0.0079397 acyl carrier protein + 0.0018061 Peptidoglycan polymer (n subunits) + 0.0079397 Adenosylcobalamin + 0.0018061 Anteisoheptadecanoyllipoteichoic acid (n=24), linked, unsubstituted + 0.0018061 Anteisoheptadecanoyllipoteichoic acid (n=24), linked, N-acetyl-D-glucosamine + 0.0018061 Anteisoheptadecanoyllipoteichoic acid (n=24), linked, D-alanine substituted + 0.0018061 Anteisoheptadecanoyllipoteichoic acid (n=24), linked, glucose substituted + 0.26756 L-alanine + 0.0079397 S-Adenosyl-L-methionine + 0.1934 L-arginine + 0.14833 L-asparagine + 0.14833 L-aspartate + 41.2914 ATP + 0.0079397 calcium(2+) + 0.0079397 Chloride + 0.0085871 cardiolipin (tetraoctadecanoyl, n-C18:0) + 0.0085871 cardiolipin (14-methyl-hexadecanoyl, anteiso-C17) + 0.0085871 cardiolipin (15-methyl-hexadecanoyl, iso-C17) + 0.0079397 CoA + 0.0079397 Co2+ + 0.026124 CTP + 0.0079397 Cu2+ + 0.056954 L-cysteine + 0.017309 dATP + 0.0095683 dCTP + 0.0095683 dGTP + DNA replication + 0.017309 dTTP + 0.0079397 FAD + 0.0079397 Fe2+ + 0.0079397 Fe3+ + 0.261 L-glutamine + 0.261 L-glutamate + 0.40933 Glycine + 0.0018061 glycerol teichoic acid (n=45), linked, unsubstituted + 0.0018061 glycerol teichoic acid (n=45), linked, D-ala substituted + 0.0018061 glycerol teichoic acid (n=45), linked, glucose substituted + 0.0079397 Reduced glutathione + 0.042403 GTP + 41.257 H+ + 0.081948 L-histidine + 0.0018061 Isoheptadecanoyllipoteichoic acid (n=24), linked, unsubstituted + 0.0018061 Isoheptadecanoyllipoteichoic acid (n=24), linked, N-acetyl-D-glucosamine + 0.0018061 Isoheptadecanoyllipoteichoic acid (n=24), linked, D-alanine substituted + 0.0018061 Isoheptadecanoyllipoteichoic acid (n=24), linked, glucose substituted + 0.27043 L-isoleucine + 0.0079397 potassium + 0.34746 L-leucine + 0.3237 L-lysine + 0.1135 L-methionine + 0.0079397 magnesium + 0.0079397 Mn2+ + 0.0079397 Menaquinone 8 + 0.0079397 NAD+ + 0.0079397 NADP+ + 0.0085871 phosphatidylethanolamine (dioctadecanoyl, n-C18:0) + 0.0085871 Phosphatidylethanolamine (14-methyl-hexadecanoyl, anteiso-C17) + 0.0085871 Phosphatidylethanolamine (15-methyl-hexadecanoyl, iso-C17) + 0.0085871 Phosphatidylglycerol (dioctadecanoyl, n-C18:0) + 0.0085871 Phosphatidylglycerol (14-methyl-hexadecanoyl, anteiso-C17) + 0.0085871 Phosphatidylglycerol (15-methyl-hexadecanoyl, iso-C17) + 0.17619 L-phenylalanine + 0.0079397 Protoheme + 0.16103 L-proline + Protein biosynthesis + 0.0079397 Putrescine + 0.0079397 Pyridoxal 5-phosphate + 0.0079397 Ubiquinone-8 + 0.0079397 Riboflavin + RNA transcription + 0.21675 L-serine + 0.0079397 Siroheme + 0.0079397 sulfate + 0.0079397 Spermidine + 0.0018061 Stearoyllipoteichoic acid (n=24), linked, unsubstituted + 0.0018061 Stearoyllipoteichoic acid (n=24), linked, N-acetyl-D-glucosamine + 0.0018061 Stearoyllipoteichoic acid (n=24), linked, D-alanine substituted + 0.0018061 Stearoyllipoteichoic acid (n=24), linked, glucose substituted + 0.0018061 minor teichoic acid (acetylgalactosamine glucose phosphate, n=30) + 0.0079397 5,6,7,8-Tetrahydrofolate + 0.0079397 Thiamine diphosphate + 0.18684 L-threonine + 0.054496 L-tryptophan + 0.11104 L-tyrosine + 0.0018061 Undecaprenyl diphosphate + 0.028225 UTP + 0.30772 L-valine + 0.0079397 Zinc -> 0.0072242 Peptidoglycan polymer (n-1 subunits) + 41.257 ADP + 0.0079397 apoprotein + Produced biomass + 0.0079397 Cobinamide + 0.0079397 5,6-Dimethylbenzimidazole + 45.354 H2O + 41.2491 phosphate + 0.1849 Diphosphate in the cytoplasm. bio1, no gene assigned.